cis-zeatin biosynthesis

Organism: Musa acuminata
Source: BananaCyc enzyme list, placed on PMN pathways by enzyme name (computationally predicted pathway/genome database)

Identifier: PWY-2781
Synonyms: cis-cytokinins biosynthesis; tRNA-dependent cytokinin biosynthesis
Pathway class: Cytokinin Biosynthesis
Linked pathways: cis-zeatin -> cytokinin-O-glucosides biosynthesis; prenyl diphosphate -> mevalonate pathway I
Evidence in the reference record: experimental
References: PMID 14726522, 11999372

Summary (from the reference record of this pathway):
General Information: cytokinins have profound physiological roles in plants, e.g. promotion of cell division, release of lateral buds from apical dominance, and delay of senescence. The biological activity of cytokinins have long been studied. However, the uncertainty persists as to how different classes of cytokinins play different roles in plant development. The main form of cytokinin in plant cytoplasmic prenylated-tRNAs is cis-zeatin. Although cis-zeatins can sometimes be found in plants in the tRNA-free form [PMID 12228609], and even be the predominant form of cytokinins in the species Cicer arietinum [PMID 9701607], the physiological relevance of cis-hydroxylated cytokinins remains unclear. Indeed, in plants, it has been shown that cis-cytokinins have only low activity. The most biologically-relevant cytokinins have a trans-hydroxylated N6 side-chain. With the uncovered existence of a zeatin cis-trans isomerase [PMID 12231873] came the postulate that cis-type cytokinins could contribute to the synthesis of trans-type cytokinins. This possibility is however thought to be improbable [PMID 14726522]. In Arabidopsis thaliana the trans-type cytokinins are synthesized in plastids from DMAPP precursors originating from the plastidic methylerythritol (MEP) pathway (see trans-zeatin biosynthesis), conversely the cis-type cytokinins are synthesized through prenylation of tRNA molecules in the cytosol using DMAPP precursors originating from the cytosolic mevalonate (MVA) pathway. Key Notes on the Enzymes: so far only one enzyme has been characterized for the tRNA-dependent cytokinin biosynthesis in Arabidopsis. The tRNA isopentenyltransferase activity of the enzyme encoded by IPT2 was demonstrated by heterologous expression of the gene in yeast [PMID 11999372]. To date no enzyme able to catalyze the stereo-specific hydroxylation of the isoprene side chain has been found and it is not known whether this hydroxylation step occurs after pentenylation of the tRNA adenine using DMAPP as a substrate or whether an hydroxylated analogue of DMAPP could give cis-zeatin-tRNA directly [PMID 11999372].

Reactions in order:
1. prenyl diphosphate + an adenosine37 in tRNA => N6-(3-methylbut-2-en-1-yl)-adenosine37 in tRNA + diphosphate (EC 2.5.1.75; RXN0-6274)
   enzyme: tRNA dimethylallyltransferase, encoded by MA01_G06420, MA11_G09950, MA01_G16540, MA03_G30710, MA02_G08680, MA04_G13800, MA09_G21880, MA01_G02270
2. N6-(3-methylbut-2-en-1-yl)-adenosine37 in tRNA + dioxygen + a reduced two electron carrier => cis-hydroxy-prenyl-tRNA + H2O + an oxidized electron carrier (RXN-4544)
   no enzyme is linked to this step in the database
3. cis-hydroxy-prenyl-tRNA => cis-zeatin riboside monophosphate (RXN-4545)
   no enzyme is linked to this step in the database
4. cis-zeatin riboside monophosphate + H2O => cis-zeatin riboside + phosphate (RXN-4542)
   no enzyme is linked to this step in the database
5. cis-zeatin riboside + H2O => D-ribofuranose + cis-zeatin (RXN-4541)
   no enzyme is linked to this step in the database

Genes (8): MA01_G06420, MA11_G09950, MA01_G16540, MA03_G30710, MA02_G08680, MA04_G13800, MA09_G21880, MA01_G02270
